Organism: Testicularia cyperi. Proteins placed by automatic annotation (unreviewed entries).

Sub-pathway: (R)-mevalonate from acetyl-CoA
Step 3 of 3: hydroxymethylglutaryl-CoA reductase (NADPH) (EC 1.1.1.34). Genes: BCV70DRAFT_24293 (A0A317XZX5)
  (R)-mevalonate + 2 NADP(+) + CoA = (3S)-3-hydroxy-3-methylglutaryl-CoA + 2 NADPH + 2 H(+) [RHEA:15989]

Pathway: (R)-mevalonate biosynthesis (metabolic intermediate biosynthesis) in Testicularia cyperi.
